# Nucleotide excision repair - Leadbettera azotonutricia
KEGG pathway taz03420
Organism: Leadbettera azotonutricia (Prokaryotes > Bacteria > Spirochaetota > Leadbettera)
Derived from the reference map by orthology, which does not show that the pathway is active here.
Class: Genetic Information Processing > Replication and repair

Nucleotide excision repair (NER) is a mechanism to recognize and repair bulky DNA damage caused by compounds, environmental carcinogens, and exposure to UV-light. In humans hereditary defects in the NER pathway are linked to at least three diseases: xeroderma pigmentosum (XP), Cockayne syndrome (CS), and trichothiodystrophy (TTD). The repair of damaged DNA involves at least 30 polypeptides within two different sub-pathways of NER known as transcription-coupled repair (TCR-NER) and global genome repair (GGR-NER). TCR refers to the expedited repair of lesions located in the actively transcribed strand of genes by RNA polymerase II (RNAP II). In GGR-NER the first step of damage recognition involves XPC-hHR23B complex together with XPE complex (in prokaryotes, uvrAB complex). The following steps of GGR-NER and TCR-NER are similar.

Genes
  mfd (TREAZ_3632): transcription-repair coupling factor [K03723; EC 5.6.2.4]
  uvrA (TREAZ_3658): excinuclease ABC, A subunit [K03701]
  uvrB (TREAZ_1258): excinuclease ABC, B subunit [K03702]
  uvrC (TREAZ_1678): excinuclease ABC, C subunit [K03703]
  TREAZ_0154: helicase, UvrD/Rep family [K03657; EC 5.6.2.4]
  uvrD (TREAZ_2736): DNA helicase II [K03657; EC 5.6.2.4]
  TREAZ_2726: DNA-directed DNA polymerase [K02335; EC 2.7.7.7]
  ligA (TREAZ_0569): DNA ligase (NAD(+)) [K01972; EC 6.5.1.2]
  TREAZ_2835: dna repair helicase Rad25 (general transcription and dnarepair factor iih subunit rad25) (tfiih subunit rad25) [K10843; EC 5.6.2.4]
